A KEGG organism pathway
Organism: Pantoea allii (Prokaryotes > Bacteria > Enterobacteria > Pantoea)
Projected from a reference pathway through KEGG orthologs, so not all of it need apply to this organism.
Only part of this genome's gene assignments is listed here.

Reactions:
* L-Tyrosine => L-Tyrosyl-tRNA(Tyr). ATP + L-Tyrosine + tRNA(Tyr) <=> AMP + Diphosphate + L-Tyrosyl-tRNA(Tyr) (R02918, EC 6.1.1.1). Catalysed by tyrosyl-tRNA synthetase: tyrS (ACRPH8_12065).
* L-Arginine => L-Arginyl-tRNA(Arg). ATP + L-Arginine + tRNA(Arg) <=> AMP + Diphosphate + L-Arginyl-tRNA(Arg) (R03646, EC 6.1.1.19). Catalysed by arginyl-tRNA synthetase: argS (ACRPH8_09405).
* L-Asparagine => L-Asparaginyl-tRNA(Asn). ATP + L-Asparagine + tRNA(Asn) <=> AMP + Diphosphate + L-Asparaginyl-tRNA(Asn) (R03648, EC 6.1.1.22). Catalysed by asparaginyl-tRNA synthetase: asnS (ACRPH8_14865).
* L-Glutamine => Glutaminyl-tRNA. ATP + L-Glutamine + tRNA(Gln) <=> AMP + Diphosphate + Glutaminyl-tRNA (R03652, EC 6.1.1.18). Catalysed by glutaminyl-tRNA synthetase: glnS (ACRPH8_16050).
* Glycine => Glycyl-tRNA(Gly). ATP + Glycine + tRNA(Gly) <=> AMP + Diphosphate + Glycyl-tRNA(Gly) (R03654, EC 6.1.1.14). Catalysed by glycyl-tRNA synthetase alpha chain: glyQ (ACRPH8_21530).
* L-Lysine => L-Lysyl-tRNA. ATP + L-Lysine + tRNA(Lys) <=> AMP + Diphosphate + L-Lysyl-tRNA (R03658, EC 6.1.1.6). Catalysed by lysyl-tRNA synthetase, class II: lysS (ACRPH8_04625).
* L-Methionyl-tRNA + 10-Formyltetrahydrofolate <=> Tetrahydrofolate + N-Formylmethionyl-tRNA (R03940, EC 2.1.2.9). Catalysed by methionyl-tRNA formyltransferase: fmt (ACRPH8_02310).
* L-Phenylalanine => L-Phenylalanyl-tRNA(Phe). ATP + L-Phenylalanine + tRNA(Phe) <=> AMP + Diphosphate + L-Phenylalanyl-tRNA(Phe) (R03660, EC 6.1.1.20). Catalysed by phenylalanyl-tRNA synthetase beta chain: pheT (ACRPH8_12535).
* L-Proline => L-Prolyl-tRNA(Pro). ATP + L-Proline + tRNA(Pro) <=> AMP + Diphosphate + L-Prolyl-tRNA(Pro) (R03661, EC 6.1.1.15). Catalysed by prolyl-tRNA synthetase: proS (ACRPH8_17875).
* L-Serine => L-Seryl-tRNA(Ser). ATP + L-Serine + tRNA(Ser) <=> AMP + Diphosphate + L-Seryl-tRNA(Ser) (R03662, EC 6.1.1.11). Catalysed by seryl-tRNA synthetase: serS (ACRPH8_15000).
* L-Tryptophan => L-Tryptophanyl-tRNA(Trp). ATP + L-Tryptophan + tRNA(Trp) <=> AMP + Diphosphate + L-Tryptophanyl-tRNA(Trp) (R03664, EC 6.1.1.2). Catalysed by tryptophanyl-tRNA synthetase: trpS (ACRPH8_01935).
* L-Glutamate => L-Glutamyl-tRNA(Glu). tRNA(Glu) + L-Glutamate + ATP <=> L-Glutamyl-tRNA(Glu) + Diphosphate + AMP (R05578, EC 6.1.1.17). Catalysed by glutamyl-tRNA synthetase: gltX (ACRPH8_06545).
* L-Serine => L-Seryl-tRNA(Sec). ATP + L-Serine + tRNA(Sec) <=> AMP + Diphosphate + L-Seryl-tRNA(Sec) (R08218, EC 6.1.1.11). Catalysed by seryl-tRNA synthetase: serS.

Name of this pathway: Aminoacyl-tRNA biosynthesis - Pantoea allii
KEGG pathway palt00970
Class: Genetic Information Processing > Translation
